L-proline biosynthesis in Mesorhizobium alhagi CCNWXJ12-2

Class: Amino-acid biosynthesis. Proteins placed by automatic annotation (unreviewed entries).

Sub-pathway: L-glutamate 5-semialdehyde from L-glutamate
Step 1 of 2: glutamate 5-kinase (EC 2.7.2.11). Genes: proB (MAXJ12_05273, H0HLP3)
  L-glutamate + ATP = L-glutamyl 5-phosphate + ADP [RHEA:14877]
Step 2 of 2: glutamate-5-semialdehyde dehydrogenase (EC 1.2.1.41). Genes: proA (MAXJ12_05278, H0HLP4)
  L-glutamate 5-semialdehyde + phosphate + NADP(+) = L-glutamyl 5-phosphate + NADPH + H(+) [RHEA:19541]

Sub-pathway: L-proline from L-glutamate 5-semialdehyde
Step 1 of 1: pyrroline-5-carboxylate reductase (EC 1.5.1.2). Genes: proC (MAXJ12_24977, H0HXN3)
  L-proline + NADP(+) = (S)-1-pyrroline-5-carboxylate + NADPH + 2 H(+) [RHEA:14109]
  L-proline + NAD(+) = (S)-1-pyrroline-5-carboxylate + NADH + 2 H(+) [RHEA:14105]
